A KEGG organism pathway
Organism: Olea europaea var. sylvestris (wild olive) (Eukaryotes > Plants > Eudicots > Olive family)
Derived from the reference map by orthology, which does not show that the pathway is active here.

Interactions and regulation (reference wiring, genes placed by orthology)
111368255 [YKT6]/111404202 [YKT6] activates the complex of 111400885 [VTI1] group (111400885 [VTI1], 111367166 [VTI1], 111401602 [VTI1], 111367985 [VTI1], 111403316 [VTI1]) + 111368809 [SYP5] group (111368809 [SYP5], 111402468 [SYP5], 111385918 [SYP5], 111374199 [SYP5], 111376489 [SYP5]).
111410927 [SFT1]/111401705 [SFT1]/111402219 [SFT1] activates the complex of 111368255 [YKT6]/111404202 [YKT6] + 111392810 [GOSR1] group (111392810 [GOSR1], 111368258 [GOSR1], 111402373 [GOSR1], 111407439 [GOSR1]) + 111381281 [STX5]/111398722 [STX5].
111391426 [BET1]/111402393 [BET1]/111391935 [BET1] activates the complex of 111374080 [SEC22]/111407039 [SEC22]/111401866 [SEC22] + 111374019 [GOSR2]/111411773 [GOSR2]/111373518 [GOSR2] + 111381281 [STX5]/111398722 [STX5].
111374080 [SEC22]/111407039 [SEC22]/111401866 [SEC22] activates the complex of 111388399 [SEC20] + 111394256 [USE1]/111406188 [USE1] + 111383628 [STX18]/111376453 [STX18].

Genes
111384841: syntaxin-112 [K08486]
111409224: syntaxin-132-like [K08486]
111399786: syntaxin-121-like [K08486]
111366281: syntaxin-121-like [K08486]
111393679: syntaxin-related protein KNOLLE-like [K08486]
111391784: syntaxin-112-like [K08486]
111375773: syntaxin-124-like [K08486]
111383599: syntaxin-related protein KNOLLE-like [K08486]
111386980: syntaxin-124-like [K08486]
111366043: syntaxin-121-like [K08486]
111367285: syntaxin-132-like [K08486]
111373493: syntaxin-132-like [K08486]
111378957: syntaxin-43-like [K08489]
111386164: syntaxin-43-like [K08489]
111381281: syntaxin-32 isoform X1 [K08490]
111398722: syntaxin-32-like [K08490]
111383628: syntaxin-81-like [K08492]
111376453: syntaxin-81 [K08492]
111400885: vesicle transport v-SNARE 13-like isoform X1 [K08493]
111367166: vesicle transport v-SNARE 13-like [K08493]
111401602: vesicle transport v-SNARE 13-like [K08493]
111367985: vesicle transport v-SNARE 13-like [K08493]
111403316: vesicle transport v-SNARE 12-like [K08493]
111392810: Golgi SNAP receptor complex member 1-2 [K08495]
111368258: Golgi SNAP receptor complex member 1-1-like [K08495]
111402373: Golgi SNAP receptor complex member 1-2-like [K08495]
111407439: Golgi SNAP receptor complex member 1-1 [K08495]
111374019: uncharacterized protein LOC111374019 [K08496]
111411773: membrin-11-like [K08496]
111373518: membrin-11-like [K08496]
111388399: uncharacterized protein LOC111388399 [K08497]
111386307: syntaxin-61-like [K08500]
111396703: syntaxin-61-like [K08500]
111368809: syntaxin-52-like [K08503]
111402468: syntaxin-51-like [K08503]
111385918: syntaxin-51-like [K08503]
111374199: syntaxin-51-like [K08503]
111376489: syntaxin-52-like [K08503]
111391426: bet1-like SNARE 1-1 [K08504]
111402393: bet1-like SNARE 1-1 [K08504]
111391935: bet1-like SNARE 1-1 isoform X1 [K08504]
111410927: bet1-like protein At4g14600 [K08505]
111401705: bet1-like protein At4g14600 [K08505]
111402219: uncharacterized protein LOC111402219 isoform X1 [K08505]
111399672: syntaxin-71-like [K08506]
111403166: uncharacterized protein LOC111403166 isoform X1 [K08506]
111385190: syntaxin-71-like [K08506]
111369394: syntaxin-71-like isoform X1 [K08506]
111404726: syntaxin-71-like [K08506]
111393657: syntaxin-71-like [K08506]
111394256: uncharacterized protein LOC111394256 [K08507]
111406188: uncharacterized protein LOC111406188 isoform X1 [K08507]
111393918: vesicle-associated membrane protein 711-like [K08515]
111403522: vesicle-associated membrane protein 714 [K08515]
111389348: vesicle-associated membrane protein 714-like [K08515]
111375762: vesicle-associated membrane protein 711-like [K08515]
111368255: VAMP-like protein YKT61 [K08516]
111404202: VAMP-like protein YKT61 isoform X1 [K08516]
111374080: 25.3 kDa vesicle transport protein-like isoform X1 [K08517]
111407039: 25.3 kDa vesicle transport protein [K08517]
111401866: 25.3 kDa vesicle transport protein [K08517]

The pathway described above: SNARE interactions in vesicular transport - Olea europaea var. sylvestris (wild olive)
KEGG pathway oeu04130
Class: Genetic Information Processing > Folding, sorting and degradation
